# Linoleic acid metabolism - Mirounga leonina (Southern elephant seal)
KEGG pathway mlx00591
Organism: Mirounga leonina (Southern elephant seal) (Eukaryotes > Animals > Mammals > Carnivora)
Genes are placed on KEGG's reference pathway by orthology. The organism may not use every step.
Class: Metabolism > Lipid metabolism

Reactions:
Phosphatidylcholine => Linoleate. Phosphatidylcholine + H2O <=> 1-Acyl-sn-glycero-3-phosphocholine + Linoleate (R07064, EC 3.1.1.4). Catalysed by secretory phospholipase A2: PLA2G1B (118018542), PLA2G3 (118018703), PLA2G2C (118019636), PLA2G2F (118020315), 118020316, 118020317, 118020318, PLA2G12B (118021504), 118021946, PLA2G12A (118027088); phospholipase B1, membrane-associated: PLB1 (118007510); cytosolic phospholipase A2: PLA2G4E (118003270), PLA2G4F (118003295), 118003418, PLA2G4D (118003546), PLA2G4A (118014408); calcium-independent phospholipase A2: PLA2G6 (117998687); HRAS-like suppressor 3: 118015969.
Linoleate => (9Z,11E)-(13S)-13-Hydroperoxyoctadeca-9,11-dienoic acid. Linoleate + Oxygen <=> (9Z,11E)-(13S)-13-Hydroperoxyoctadeca-9,11-dienoic acid (R03626, EC 1.13.11.33). Catalysed by arachidonate 15-lipoxygenase: 117999977.
Linoleate => 9(10)-EpOME. Linoleate + Oxygen + NADPH + H+ <=> 9(10)-EpOME + NADP+ + H2O (R07055, EC 1.14.14.1, 1.14.14.-). Catalysed by cytochrome P450 family 1 subfamily A2: 118002935; cytochrome P450 family 2 subfamily C: 118024006, 118024011; cytochrome P450 family 2 subfamily E1: 117998120; cytochrome P450 family 2 subfamily J: 118020215; cytochrome P450 family 3 subfamily A: 117999383.
Linoleate => 12(13)-EpOME. Linoleate + Oxygen + NADPH + H+ <=> 12(13)-EpOME + NADP+ + H2O (R07056, EC 1.14.14.1, 1.14.14.-). Catalysed by cytochrome P450 family 1 subfamily A2: 118002935; cytochrome P450 family 2 subfamily C: 118024006, 118024011; cytochrome P450 family 2 subfamily E1: 117998120; cytochrome P450 family 2 subfamily J: 118020215; cytochrome P450 family 3 subfamily A: 117999383.
